# RNA processing > RNA modification > thiolation > CTU1-URM1 pathway > CTU1-CTU2 tRNA thiouridylase complex > component CTU2

Organism: Oropetium thomaeum
Source: MapMan bin assignment (PLAZA 5.0)

Genes assigned to this bin (1):
- Ot_Chr10_g18127

Identifier: 16.5.5.1.4.2
Parent bin: RNA processing > RNA modification > thiolation > CTU1-URM1 pathway > CTU1-CTU2 tRNA thiouridylase complex
